One subsystem of Gut microbiome atlas model msp_0251, a genome-scale metabolic model of unclassified Prevotella (metagenomic species pangenome msp_0251): 6 reactions.
The model file names no subsystems; reactions are grouped by the subsystem or pathway that their identifiers have in BiGG, VMH, KEGG or MetaCyc, so a group may be only a fragment of its pathway.

- Coenzyme F420 + H2 → Reduced coenzyme F420 in the cytosol. Hydrogen:(acceptor) oxidoreductase (EC 1.12.98.1), no gene assigned.
- H2O + Formylmethanofuran ⇌ Formate + Methanofuran in the cytosol. rxn07849 (EC 1.2.99.5), no gene assigned.
- NADP + Formate → NADPH + CO2 in the cytosol. Formate:NADP+ oxidoreductase (EC 1.2.1.43), no gene assigned.
- ATP + D-fructose-6-phosphate → ADP + D-fructose-1,6-bisphosphate in the cytosol. ATP:D-fructose-6-phosphate 1-phosphotransferase (EC 2.7.1.11), no gene assigned.
- H2O + D-fructose-1,6-bisphosphate → Phosphate + H+ + D-fructose-6-phosphate in the cytosol. D-Fructose-1,6-bisphosphate 1-phosphohydrolase (EC 3.1.3.11), no gene assigned.
- D-fructose-1,6-bisphosphate ⇌ Glycerone-phosphate + Glyceraldehyde3-phosphate in the cytosol. D-Fructose-1,6-bisphosphate D-glyceraldehyde-3-phosphate-lyase (EC 4.1.2.13), no gene assigned.

Subsystem: Methane metabolism